Organism: Mus musculus (translated from human by orthology)

Regulation collected from pathway and interaction resources:
1. Myc (Myc proto-oncogene protein) inhibits [this gene product] [SPIKE; PMID 17093053]
2. Ar (Androgen receptor) induces transcription of [this gene product] [NTNU.Curated; PMID 8843413]
3. Foxp3 (Forkhead box protein P3) regulates transcription of [this gene product] [HTRIdb; PMID 20554955]
4. Nr3c1 (Glucocorticoid receptor) induces transcription of [this gene product] [NTNU.Curated; PMID 8843413]

Target: Glcci1
Identifier: E0CXI8